Organism: Mus musculus (translated from human by orthology)

Regulation collected from pathway and interaction resources:
1. Mapk7 (Mitogen-activated protein kinase 7) activates [this gene product] [HINT, HPRD, HPRD-phos, Lit-BM-17, NCI-PID, PhosphoNetworks, PhosphoPoint, PhosphoSite, REACH, RLIMS-P, Reactome, SIGNOR, SPIKE, SignaLink3, Sparser, Wang, dbPTM, iPTMnet, phosphoELM; PMID 9753748, 9384584, 9069290, 20936779, 10878289, 11238956, 12640115, 22661957, 25689862, 32023850, 16189514, 18988627, 21071413, 23331499]
2. Hdac4 (Histone deacetylase 4) inhibits [this gene product] [BioGRID, HINT, HPRD, HuRI, Lit-BM-17, SIGNOR, SPIKE, Wang; PMID 12709441, 10523670, 11279209, 11486037, 11792813, 15964851, 23752268, 11504882, 15743821, 18332106, 10737771]
3. Mapk14 (Mitogen-activated protein kinase 14) activates [this gene product] [CancerCellMap, HPRD, HPRD-phos, KEGG, NCI-PID, PhosphoNetworks, PhosphoPoint, PhosphoSite, Reactome, SIGNOR, SPIKE, SignaLink3, Wang, dbPTM, iPTMnet, phosphoELM; PMID 9069290, 10805738, 10330143, 9753748, 9384584, 26660426, 9858528, 21902831, 16189514, 18988627, 23331499]
4. Ppp3cb (Serine/threonine-protein phosphatase 2B catalytic subunit beta isoform) activates [this gene product] [ACSN, Wang; PMID 11796223, 14627704, 14741051, 15036616, 16648474, 17593948, 17662023, 18235236, 19136967, 19608982, 2550447]
5. Ep300 (Histone acetyltransferase p300) activates [this gene product] [HINT, HPRD, SIGNOR; PMID 21556048, 9001254, 11062529, 11796223]
6. Hdac5 inhibits [this gene product] [HINT, HPRD, SIGNOR; PMID 11279209, 23752268, 10737771, 11062529]
7. Hdac9 inhibits [this gene product] [Lit-BM-17, SIGNOR, SPIKE; PMID 20211142, 20936779, 15546868]
8. Notch1 (Neurogenic locus notch homolog protein 1) activates [this gene product] [HPRD, NetPath, SignaLink3; PMID 10082551, 18988627, 23331499]
9. Ltc4s (Leukotriene C4 synthase) activates [this gene product] [SignaLink3; PMID 16510869, 23331499]
10. Mapk11 (Mitogen-activated protein kinase 11) activates [this gene product] [NCI-PID, Reactome, Wang; PMID 9069290, 9858528]
11. Mapk12 (Mitogen-activated protein kinase 12) activates [this gene product] [PhosphoSite, Reactome, Wang; PMID 9069290, 9384584]
12. Myod1 (Myoblast determination protein 1) activates [this gene product] [BioGRID, HINT, Lit-BM-17, Wang; PMID 9418854, 15743821]
13. Smad3 (SMAD family member 3) activates [this gene product] [SignaLink3; PMID 15044954, 23331499]
14. Ccnb1 (G2/mitotic-specific cyclin-B1) acts on [this gene product] [HPRD, PhosphoSite, REACH, iPTMnet, phosphoELM; PMID 16478538]
15. Cdk1 (Cyclin-dependent kinase 1) acts on [this gene product] [HPRD, PhosphoPoint, PhosphoSite, REACH, SIGNOR, iPTMnet, phosphoELM; PMID 16478538]
16. Cdk4 (Cyclin-dependent kinase 4) inhibits [this gene product] [SIGNOR; PMID 21902831]
17. Cdk5 (Cyclin-dependent kinase 5) acts on [this gene product] [dbPTM; PMID 15340086]
18. Crebbp activates [this gene product] [SIGNOR; PMID 11062529]
19. Csnk2a1 (Casein kinase II subunit alpha) activates [this gene product] [HPRD, HPRD-phos, PhosphoPoint, PhosphoSite, RLIMS-P, SIGNOR, iPTMnet, phosphoELM; PMID 8663403]
20. Csnk2a2 (Casein kinase II subunit alpha') acts on [this gene product] [HPRD, PhosphoPoint, PhosphoSite, phosphoELM; PMID 8663403]
21. Gata4 (Transcription factor GATA-4) activates [this gene product] [Cui2007, HPRD, Wang; PMID 10790371]
22. Grip1 (Glutamate receptor-interacting protein 1) activates [this gene product] [SIGNOR; PMID 11062529]
23. Habp4 inhibits [this gene product] [SIGNOR; PMID 15862299]
24. Hipk2 (Homeodomain-interacting protein kinase 2) inhibits [this gene product] [SIGNOR; PMID 23620283]
25. Kat2b (Histone acetyltransferase KAT2B) activates [this gene product] [SIGNOR; PMID 11062529]
26. Maml1 (Mastermind-like protein 1) activates [this gene product] [SIGNOR; PMID 16510869]
27. Mark3 (MAP/microtubule affinity-regulating kinase 3) acts on [this gene product] [PhosphoSite, Sparser; PMID 29431698]
28. Mylk2 (Myosin light chain kinase 2, skeletal/cardiac muscle) activates [this gene product] [PhosphoSite, SIGNOR, iPTMnet; PMID 21556048]
29. Mylk3 (Myosin light chain kinase 3) activates [this gene product] [PhosphoSite, SIGNOR, iPTMnet; PMID 21556048]
30. Prkaca (cAMP-dependent protein kinase catalytic subunit alpha) acts on [this gene product] [phosphoELM; PMID 15735306]
31. Rps6ka2 (Ribosomal protein S6 kinase alpha-2) acts on [this gene product] [phosphoELM; PMID 17630987]
32. Rps6ka3 (Ribosomal protein S6 kinase alpha-3) acts on [this gene product] [REACH, RLIMS-P, Sparser, iPTMnet, phosphoELM; PMID 17630987]
33. Smad2 (SMAD family member 2) activates [this gene product] [HPRD, NetPath, SPIKE, Wang; PMID 11160896]
34. Signalling regulators without a cited paper, each activates [this gene product]: Akt1 [PhosphoNetworks, Wang]; Camk1 [Cui2007, Wang]; E2f1, E2f2, E2f3, Foxh1, Mapk13, Nkx2-5, Ppp3ca, Ppp3cc, Rb1, Smad4, Tfdp1 [Wang]; Mapk1 [HPRD, Wang, phosphoELM]
35. Signalling regulators without a cited paper, each inhibits [this gene product]: Esrra, Hdac3, Ncor2, Ube2i [Wang]
36. Signalling regulators without a cited paper, each acts on [this gene product]: Mapk15, Mapk3, Mapk4, Mapk6, Mapk8, Mapk9, Nlk [HPRD, phosphoELM]
37. Isl1 (Insulin gene enhancer protein ISL-1) induces transcription of [this gene product] [ExTRI, NTNU.Curated, Pavlidis2021, TRRUST, DoRothEA confidence D; PMID 15253934, 15843409, 23152444, 24147056]
38. Ar (Androgen receptor) induces transcription of [this gene product] [ExTRI, HTRIdb, NTNU.Curated; PMID 23598283, 20610535]
39. Gata4 (Transcription factor GATA-4) induces transcription of [this gene product] [ExTRI, NTNU.Curated, Pavlidis2021; PMID 15253934, 15843409]
40. Foxh1 (Forkhead box protein H1) induces transcription of [this gene product] [GOA; PMID 15363409]
41. Foxj3 (Forkhead box protein J3) induces transcription of [this gene product] [ExTRI, GEREDB, NTNU.Curated, SIGNOR; PMID 19914232]
42. Foxp3 (Forkhead box protein P3) regulates transcription of [this gene product] [HTRIdb; PMID 20554955]
43. Hdac7 (Histone deacetylase 7) represses transcription of [this gene product] [TRRUST; PMID 11585834]
44. Hey1 represses transcription of [this gene product] [SIGNOR; PMID 19917614]
45. Hipk2 (Homeodomain-interacting protein kinase 2) represses transcription of [this gene product] [TRRUST; PMID 23620283]
46. Hoxa10 (Homeobox protein Hox-A10) represses transcription of [this gene product] [SIGNOR; PMID 21261500]
47. Hoxa9 (Homeobox protein Hox-A9) represses transcription of [this gene product] [ReMap, SIGNOR, DoRothEA confidence D; PMID 21261500]
48. Jazf1 (Juxtaposed with another zinc finger protein 1) represses transcription of [this gene product] [Pavlidis2021; PMID 26101156]
49. Lyl1 (Protein lyl-1) induces transcription of [this gene product] [Pavlidis2021, ReMap, SIGNOR, DoRothEA confidence D; PMID 21261500]
50. Mecp2 (Methyl-CpG-binding protein 2) represses transcription of [this gene product] [SIGNOR; PMID 18511691]
51. [this gene product] induces transcription of [this gene product] [ExTRI, NTNU.Curated, ReMap, DoRothEA confidence D; PMID 21954104]
52. Mycn (N-myc proto-oncogene protein) represses transcription of [this gene product] [Pavlidis2021, SIGNOR; PMID 21261500]
53. Nkx2-5 (Homeobox protein Nkx-2.5) inhibits (majority of sources) or activates [this gene product] [SIGNOR, TRRUST, DoRothEA confidence D; PMID 21261500]
54. Nrl (Neural retina-specific leucine zipper protein) induces transcription of [this gene product] [ExTRI, NTNU.Curated; PMID 21849497]
55. Sirt1 (NAD-dependent protein deacetylase sirtuin-1) induces transcription of [this gene product] [GOA; PMID 25526086]
56. Stat5a (Signal transducer and activator of transcription 5A) represses transcription of [this gene product] [Pavlidis2021, ReMap, SIGNOR, DoRothEA confidence D; PMID 21261500]
57. Stat5b (Signal transducer and activator of transcription 5B) represses transcription of [this gene product] [Pavlidis2021; PMID 21261500]
58. Tal1 (T-cell acute lymphocytic leukemia protein 1 homolog) induces transcription of [this gene product] [PAZAR, Pavlidis2021, ReMap, SIGNOR, DoRothEA confidence B; PMID 21261500]
59. Tbx20 (T-box transcription factor TBX20) induces transcription of [this gene product] [ExTRI, NTNU.Curated; PMID 15843409]
60. Twist1 (Twist-related protein 1) induces transcription of [this gene product] [ExTRI, NTNU.Curated; PMID 9450935]
61. Binding partners, no direction known: Cops5 [SPIKE; PMID 20936779]; Epas1 [SPIKE; PMID 20936779]; Ephb2 [KEGG]; Mapk4 [KEGG]; [this gene product] [HINT, HPRD; PMID 10835359, 11744164, 12130539]; Mlc1 [Cui2007, Wang]; Nfatc1 [Cui2007, Wang]; Notch2 [SPIKE, Wang; PMID 10082551]; Sp1 [HPRD, Lit-BM-17; PMID 9748305]; Ywhaz [SPIKE; PMID 20936779]

Target: Mef2c
Identifier: A0A0G2JEM8